Lipid metabolism > glycerolipid biosynthesis > phosphatidate > plastidial phosphatidate biosynthesis > glycerol-3-phosphate acyltransferase (ATS1)
Cardamine hirsuta, MapMan bin assignment (PLAZA 5.0)

Identifier: 5.2.1.1.2
Parent bin: Lipid metabolism > glycerolipid biosynthesis > phosphatidate > plastidial phosphatidate biosynthesis

Genes assigned to this bin (1):
- CARHR031570
